PH01000140G0830 targets
Phyllostachys heterocycla, PlantRegMap

Method: promoter motif matches that lie in conserved elements or pass the FunTFBS conservation filter

Targets with a functional binding site (FunTFBS) (6):
PH01000243G0600, PH01000413G0760, PH01000920G0250, PH01001131G0380, PH01001699G0100, PH01001797G0290

Targets with a motif in a conserved element (46):
PH01000010G2510, PH01000012G1900, PH01000024G0160, PH01000043G1840, PH01000045G1340, PH01000053G1800, PH01000064G1240, PH01000073G1000, PH01000144G1610, PH01000154G1220, PH01000157G0090, PH01000193G0970, PH01000207G0080, PH01000223G0070, PH01000251G0500, PH01000280G0820, PH01000280G1060, PH01000335G0720, PH01000408G0610, PH01000437G0730, PH01000544G0490, PH01000563G0530, PH01000563G0540, PH01000670G0310, PH01000820G0170,
PH01000894G0440, PH01001214G0480, PH01001260G0170, PH01001274G0090, PH01001379G0290, PH01001382G0180, PH01001542G0170, PH01002245G0210, PH01002528G0290, PH01002818G0110, PH01002861G0120, PH01003082G0030, PH01003626G0090, PH01003660G0030, PH01003903G0070, PH01004035G0040, PH01004084G0180, PH01004906G0060, PH01005470G0070, PH01005959G0040, PH01007228G0010
